Pathway: Sesquiterpenoid and triterpenoid biosynthesis - Candidatus Vallotiella adelgis
KEGG pathway vcv00909
Organism: Candidatus Vallotiella adelgis (Prokaryotes > Bacteria > Betaproteobacteria > Vallotiella)
Derived from the reference map by orthology, which does not show that the pathway is active here.
Class: Metabolism > Metabolism of terpenoids and polyketides

Reactions
* trans,trans-Farnesyl diphosphate => Presqualene diphosphate. 2 trans,trans-Farnesyl diphosphate <=> Diphosphate + Presqualene diphosphate (R00702, EC 2.5.1.21). Catalysed by farnesyl-diphosphate farnesyltransferase: crtB (GJV44_00554).
* Presqualene diphosphate => Squalene. Presqualene diphosphate + NADPH + H+ <=> Diphosphate + Squalene + NADP+ (R02872, EC 2.5.1.21). Catalysed by farnesyl-diphosphate farnesyltransferase: crtB.
* Squalene <=> Diploptene (R07322, EC 5.4.99.17). Catalysed by squalene-hopene/tetraprenyl-beta-curcumene cyclase: GJV44_p00024.
* Squalene => Diplopterol. Squalene + H2O <=> Diplopterol (R07323, EC 4.2.1.129). Catalysed by squalene-hopene/tetraprenyl-beta-curcumene cyclase: GJV44_p00024.
